Redox Metabolism in Streptomyces purpureus KA281
Subsystem of EMBL GEMs Streptomyces purpureus KA281, a genome-scale metabolic model of Streptomyces purpureus KA281. It holds 5 reactions and 8 genes.
The model file names no subsystems; reactions are grouped by the subsystem or pathway that their identifiers have in BiGG, VMH, KEGG or MetaCyc, so a group may be only a fragment of its pathway.

- Mycothiol (reduced) + Bimane => 2 H+ + Bimane conjugated mycothiol (mtb) in the cytosol. BMNMSHS, no gene assigned.
- ATP + L-Cysteine + 1D-myo-inositol 2-deoxy-D-glucopyranoside => AMP + 2 H+ + Diphosphate + Cys-1D-myo-inositol 2-deoxy-D-glucopyranoside in the cytosol. Cys-1D-myo-inositol 2-deoxy-D-glucopyranoside synthase, encoded by WP_019885011.1.
- Formyl-CoA + H2O => CoA + Formate + H+ in the cytosol. Formyl coa hydrolase (EC 3.1.2.10), encoded by WP_019884453.1.
- Hydrogen peroxide + Methanol => Formaldehyde + 2 H2O in the cytosol. Peroxidase (multiple substrates) (EC 1.11.1.7), encoded by WP_019891252.1.
- Formaldehyde + H2O + NAD+ => Formate + 2 H+ + NADH in the cytosol. Aldehyde dehydrogenase  formaldehyde  NAD (EC 1.2.1.46), encoded by WP_019885029.1 or WP_019885228.1 or WP_019888393.1 or WP_019888970.1 or WP_019889002.1.

Genes: WP_019885029.1, WP_019885228.1, WP_019888393.1, WP_019888970.1, WP_019889002.1, WP_019885011.1, WP_019884453.1, WP_019891252.1